A KEGG organism pathway
Organism: Halalkaliarchaeum sp. AArc-CO (Prokaryotes > Archaea > Methanobacteriota > Halalkaliarchaeum)
Derived from the reference map by orthology, which does not show that the pathway is active here.

Reactions:
- Benzoyl phosphate => Benzoate. Benzoyl phosphate + H2O <=> Benzoate + Orthophosphate (R01421, EC 3.6.1.7). Catalysed by acylphosphatase: acyP (AArcCO_1708).
- Phenol => 4-Hydroxybenzoate. 4-Hydroxybenzoate <=> Phenol + CO2 (R01238, EC 4.1.1.61). Catalysed by flavin prenyltransferase: ubiX (AArcCO_0147).
- Benzamide => Benzoate. Benzamide + H2O <=> Benzoate + Ammonia (R05590, EC 3.5.1.4). Catalysed by amidase: gatA (AArcCO_4008).

Name of this pathway: Aminobenzoate degradation - Halalkaliarchaeum sp. AArc-CO
KEGG pathway haaa00627
Class: Metabolism > Xenobiotics biodegradation and metabolism
